A KEGG organism pathway
Organism: Terrisporobacter hibernicus (Prokaryotes > Bacteria > Clostridia > Terrisporobacter)
Projected from a reference pathway through KEGG orthologs, so not all of it need apply to this organism.
Only part of this genome's gene assignments is listed here.

Reaction sequence 1 (genes listed for only part of it):
(1) Glycine + Lipoylprotein <=> [Protein]-S8-aminomethyldihydrolipoyllysine + CO2 (R03425, EC 1.4.4.2). Catalysed by glycine cleavage system P protein (glycine dehydrogenase) subunit 1: gcvPA (JW646_06140); glycine cleavage system P protein (glycine dehydrogenase) subunit 2: gcvPB (JW646_06135).
(2) [Protein]-S8-aminomethyldihydrolipoyllysine + Tetrahydrofolate <=> Dihydrolipoylprotein + 5,10-Methylenetetrahydrofolate + Ammonia. Reaction R04125.
(3) Dihydrolipoylprotein <=> Lipoylprotein. Dihydrolipoylprotein + NAD+ <=> Lipoylprotein + NADH + H+ (R03815, EC 1.8.1.4). Catalysed by dihydrolipoyl dehydrogenase: lpdA (JW646_10870).
(4) From the substrate of step 2: Glycine + Tetrahydrofolate => Ammonia + 5,10-Methylenetetrahydrofolate. Glycine + Tetrahydrofolate + NAD+ <=> 5,10-Methylenetetrahydrofolate + Ammonia + CO2 + NADH + H+ (R01221, EC 1.4.1.27). Catalysed by glycine cleavage system P protein (glycine dehydrogenase) subunit 1: gcvPA; glycine cleavage system P protein (glycine dehydrogenase) subunit 2: gcvPB; dihydrolipoyl dehydrogenase: lpdA; glycine cleavage system H protein: gcvH (JW646_10900).

Reaction sequence 2 (genes listed for only part of it):
(1) Octanoyl-[acp] => [Lipoyl-carrier protein E2]-N6-octanoyl-L-lysine. Reaction R12427.
(2) [Lipoyl-carrier protein E2]-N6-octanoyl-L-lysine => Enzyme N6-(dihydrolipoyl)lysine. [Lipoyl-carrier protein E2]-N6-octanoyl-L-lysine + [Fe-S] cluster scaffold protein carrying a [4Fe-4S]2+ cluster + 2 S-Adenosyl-L-methionine + 2 Reduced [2Fe-2S] ferredoxin + 8 H+ <=> Enzyme N6-(dihydrolipoyl)lysine + [Fe-S] cluster scaffold protein + 2 Hydrogen sulfide + 4 Fe2+ + 2 L-Methionine + 2 5'-Deoxyadenosine + 2 Oxidized [2Fe-2S] ferredoxin (R12423, EC 2.8.1.8). Catalysed by lipoyl synthase: lipA (JW646_02875).
(3) From the substrate of step 1: Octanoyl-[acp] => [Glycine cleavage system H]-N6-octanoyl-L-lysine. Reaction R12428.
(4) [Glycine cleavage system H]-N6-octanoyl-L-lysine => Dihydrolipoylprotein. [Glycine cleavage system H]-N6-octanoyl-L-lysine + [Fe-S] cluster scaffold protein carrying a [4Fe-4S]2+ cluster + 2 S-Adenosyl-L-methionine + 2 Reduced [2Fe-2S] ferredoxin + 8 H+ <=> Dihydrolipoylprotein + [Fe-S] cluster scaffold protein + 2 Hydrogen sulfide + 4 Fe2+ + 2 L-Methionine + 2 5'-Deoxyadenosine + 2 Oxidized [2Fe-2S] ferredoxin (R12424, EC 2.8.1.8). Catalysed by lipoyl synthase: lipA.

Further reactions:
Enzyme N6-(dihydrolipoyl)lysine <=> Enzyme N6-(lipoyl)lysine. Enzyme N6-(dihydrolipoyl)lysine + NAD+ <=> Enzyme N6-(lipoyl)lysine + NADH + H+ (R07618, EC 1.8.1.4). Catalysed by dihydrolipoyl dehydrogenase: lpdA.
(R)-Lipoate => Lipoyl-AMP. ATP + (R)-Lipoate <=> Diphosphate + Lipoyl-AMP (R07770, EC 6.3.1.20). Catalysed by lipoate---protein ligase: JW646_00935, JW646_02870.
Octanoic acid => [Lipoyl-carrier protein E2]-N6-octanoyl-L-lysine. ATP + Octanoic acid + Lipoyl-carrier protein E2 <=> [Lipoyl-carrier protein E2]-N6-octanoyl-L-lysine + AMP + Diphosphate (R12429, EC 6.3.1.20). Catalysed by lipoate---protein ligase: JW646_00935, JW646_02870.
(R)-Lipoate => Lipoylprotein. ATP + (R)-Lipoate + Glycine cleavage system H <=> Lipoylprotein + AMP + Diphosphate (R12433, EC 6.3.1.20). Catalysed by lipoate---protein ligase: JW646_00935, JW646_02870.
Dihydrolipoate => Dihydrolipoyl-AMP. ATP + Dihydrolipoate <=> Dihydrolipoyl-AMP + Diphosphate (R12434). Catalysed by lipoate---protein ligase: JW646_00935, JW646_02870.
(R)-Lipoate => Enzyme N6-(lipoyl)lysine. ATP + (R)-Lipoate + Lipoyl-carrier protein E2 <=> Enzyme N6-(lipoyl)lysine + AMP + Diphosphate (R12449, EC 6.3.1.20). Catalysed by lipoate---protein ligase: JW646_00935, JW646_02870.

The pathway described above: Lipoic acid metabolism - Terrisporobacter hibernicus
KEGG pathway tem00785
Class: Metabolism > Metabolism of cofactors and vitamins

Modules complete in this genome:
Pyruvate oxidation, pyruvate => acetyl-CoA (M00307)
